A KEGG organism pathway
Organism: Planktothrix rubescens (Prokaryotes > Bacteria > Cyanobacteriota > Planktothrix)
Genes are placed on KEGG's reference pathway by orthology. The organism may not use every step.

## Reactions
* 1-Hydroxymethylnaphthalene => 1-Naphthaldehyde. 1-Hydroxymethylnaphthalene + NAD+ <=> 1-Naphthaldehyde + NADH + H+ (R06917, EC 1.1.1.1). Catalysed by S-(hydroxymethyl)glutathione dehydrogenase / alcohol dehydrogenase: adhI (PCC7821_03601); acetaldehyde dehydrogenase / alcohol dehydrogenase: adhE (PCC7821_03277).
* (2-Naphthyl)methanol => 2-Naphthaldehyde. (2-Naphthyl)methanol + NAD+ <=> 2-Naphthaldehyde + NADH + H+ (R06927, EC 1.1.1.1). Catalysed by S-(hydroxymethyl)glutathione dehydrogenase / alcohol dehydrogenase: adhI; acetaldehyde dehydrogenase / alcohol dehydrogenase: adhE.

The pathway described above: Naphthalene degradation - Planktothrix rubescens
KEGG pathway prun00626
Class: Metabolism > Xenobiotics biodegradation and metabolism
